# Lipid metabolism > sphingolipid biosynthesis

Organism: Durio zibethinus
Source: MapMan bin assignment (PLAZA 5.0)

Lipid metabolism > sphingolipid biosynthesis > serine C-palmitoyltransferase complex (8):
Duzib041G0253, Duzib068G1399, Duzib084G0449, Duzib093G1568, Duzib116G0168, Duzib160G0152, Duzib235G0371, Duzib264G0999

Lipid metabolism > sphingolipid biosynthesis > delta-8 sphingolipid desaturase (SLD) (6):
Duzib133G0304 Duzib138G1185 Duzib150G0292 Duzib168G2067 Duzib168G2347 Duzib187G1352

Lipid metabolism > sphingolipid biosynthesis > sphingolipid fatty acid 2-hydroxylase (FAH) (5):
- Duzib160G0072
- Duzib192G0706
- Duzib192G0735
- Duzib235G0776
- Duzib235G1236

Lipid metabolism > sphingolipid biosynthesis > ceramide glucosyltransferase (GCS) (2):
Duzib168G1367, Duzib187G1161

Lipid metabolism > sphingolipid biosynthesis > ceramide kinase (2):
- Duzib205G0908
- Duzib068G0107

Lipid metabolism > sphingolipid biosynthesis > glycosylinositol phosphorylceramide (GIPC) biosynthesis (11):
- Duzib093G0303
- Duzib106G1073
- Duzib106G1801
- Duzib114G0557
- Duzib114G0850
- Duzib128G0449
- Duzib128G0995
- Duzib128G1461
- Duzib168G0669
- Duzib170G0403
- Duzib177G0700

Lipid metabolism > sphingolipid biosynthesis > serine C-palmitoyltransferase regulator (ORM) (5):
Duzib084G1363, Duzib133G1474, Duzib138G1950, Duzib205G0893, Duzib268G0502

Lipid metabolism > sphingolipid biosynthesis > ketosphinganine reductase (TSC10) (5):
Duzib114G0214 Duzib147G0300 Duzib147G0392 Duzib187G1207 Duzib199G0002

Lipid metabolism > sphingolipid biosynthesis > sphingobase hydroxylase (SBH) (13):
- Duzib093G0995
- Duzib248G1116
- Duzib251G0019
- Duzib251G0098
- Duzib251G0130
- Duzib251G0296
- Duzib251G0382
- Duzib251G0527
- Duzib251G0723
- Duzib251G0739
- Duzib251G0797
- Duzib251G0933
- Duzib268G0629

Lipid metabolism > sphingolipid biosynthesis > delta-4 sphingolipid desaturase (DSD) (2):
- Duzib160G0567
- Duzib192G0757

Lipid metabolism > sphingolipid biosynthesis > ceramide synthase (LOH) (6):
Duzib251G0136, Duzib248G0526, Duzib052G0202, Duzib132G0032, Duzib248G0165, Duzib205G1203

Lipid metabolism > sphingolipid biosynthesis > sphingosine transfer protein (3):
- Duzib132G1017
- Duzib248G1538
- Duzib268G0956

Lipid metabolism > sphingolipid biosynthesis > sphingoid long-chain base kinase (3):
- Duzib052G0576
- Duzib132G0849
- Duzib248G0301

Lipid metabolism > sphingolipid biosynthesis > sphingoid long-chain base phosphate phosphatase (2):
- Duzib093G1906
- Duzib128G0581

Identifier: 5.4
Parent bin: Lipid metabolism
Child terms with annotated genes: Lipid metabolism > sphingolipid biosynthesis > serine C-palmitoyltransferase complex (8); Lipid metabolism > sphingolipid biosynthesis > delta-8 sphingolipid desaturase (SLD) (6); Lipid metabolism > sphingolipid biosynthesis > sphingolipid fatty acid 2-hydroxylase (FAH) (5); Lipid metabolism > sphingolipid biosynthesis > ceramide glucosyltransferase (GCS) (2); Lipid metabolism > sphingolipid biosynthesis > ceramide kinase (2); Lipid metabolism > sphingolipid biosynthesis > glycosylinositol phosphorylceramide (GIPC) biosynthesis (11); Lipid metabolism > sphingolipid biosynthesis > serine C-palmitoyltransferase regulator (ORM) (5); Lipid metabolism > sphingolipid biosynthesis > ketosphinganine reductase (TSC10) (5); Lipid metabolism > sphingolipid biosynthesis > sphingobase hydroxylase (SBH) (13); Lipid metabolism > sphingolipid biosynthesis > delta-4 sphingolipid desaturase (DSD) (2); Lipid metabolism > sphingolipid biosynthesis > ceramide synthase (LOH) (6); Lipid metabolism > sphingolipid biosynthesis > sphingosine transfer protein (3); Lipid metabolism > sphingolipid biosynthesis > sphingoid long-chain base kinase (3); Lipid metabolism > sphingolipid biosynthesis > sphingoid long-chain base phosphate phosphatase (2)
